Pathway: Purine metabolism - Mesorhizobium amorphae
KEGG pathway mamo00230
Organism: Mesorhizobium amorphae (Prokaryotes > Bacteria > Alphaproteobacteria > Mesorhizobium)
The steps and any description are KEGG's general ones. This genome's genes are matched to them by orthology.
Class: Metabolism > Nucleotide metabolism

De novo purine biosynthesis, PRPP + glutamine => IMP (module M00048, complete in this genome)
(1) 5-Phospho-alpha-D-ribose 1-diphosphate + L-Glutamine => 5-Phosphoribosylamine. 5-Phosphoribosylamine + Diphosphate + L-Glutamate <=> L-Glutamine + 5-Phospho-alpha-D-ribose 1-diphosphate + H2O (R01072, EC 2.4.2.14). Catalysed by amidophosphoribosyltransferase: A6B35_13220.
(2) 5-Phosphoribosylamine => 5'-Phosphoribosylglycinamide. ATP + 5-Phosphoribosylamine + Glycine <=> ADP + Orthophosphate + 5'-Phosphoribosylglycinamide (R04144, EC 6.3.4.13). Catalysed by phosphoribosylamine---glycine ligase: A6B35_11670.
(3) 5'-Phosphoribosylglycinamide => 5'-Phosphoribosyl-N-formylglycinamide. 10-Formyltetrahydrofolate + 5'-Phosphoribosylglycinamide <=> Tetrahydrofolate + 5'-Phosphoribosyl-N-formylglycinamide (R04325, EC 2.1.2.2). Catalysed by phosphoribosylglycinamide formyltransferase 1: A6B35_13830.
(4) 5'-Phosphoribosyl-N-formylglycinamide => 2-(Formamido)-N1-(5'-phosphoribosyl)acetamidine. ATP + 5'-Phosphoribosyl-N-formylglycinamide + L-Glutamine + H2O <=> ADP + Orthophosphate + 2-(Formamido)-N1-(5'-phosphoribosyl)acetamidine + L-Glutamate (R04463, EC 6.3.5.3). Catalysed by phosphoribosylformylglycinamidine synthase subunit PurS: A6B35_17875; phosphoribosylformylglycinamidine synthase subunit PurQ / glutaminase: A6B35_17870; phosphoribosylformylglycinamidine synthase subunit PurL: A6B35_17845.
(5) 2-(Formamido)-N1-(5'-phosphoribosyl)acetamidine => Aminoimidazole ribotide. ATP + 2-(Formamido)-N1-(5'-phosphoribosyl)acetamidine <=> ADP + Orthophosphate + Aminoimidazole ribotide (R04208, EC 6.3.3.1). Catalysed by phosphoribosylformylglycinamidine cyclo-ligase: A6B35_13835.
(6) Aminoimidazole ribotide => 5-Carboxyamino-1-(5-phospho-D-ribosyl)imidazole. ATP + Aminoimidazole ribotide + HCO3- <=> ADP + Orthophosphate + 5-Carboxyamino-1-(5-phospho-D-ribosyl)imidazole (R07404, EC 6.3.4.18). Catalysed by 5-(carboxyamino)imidazole ribonucleotide synthase: A6B35_01625.
(7) 5-Carboxyamino-1-(5-phospho-D-ribosyl)imidazole <=> 1-(5-Phospho-D-ribosyl)-5-amino-4-imidazolecarboxylate (R07405, EC 5.4.99.18). Catalysed by 5-(carboxyamino)imidazole ribonucleotide mutase: purE (A6B35_01620).
(8) 1-(5-Phospho-D-ribosyl)-5-amino-4-imidazolecarboxylate <=> 1-(5'-Phosphoribosyl)-5-amino-4-(N-succinocarboxamide)-imidazole. ATP + 1-(5-Phospho-D-ribosyl)-5-amino-4-imidazolecarboxylate + L-Aspartate <=> ADP + Orthophosphate + 1-(5'-Phosphoribosyl)-5-amino-4-(N-succinocarboxamide)-imidazole (R04591, EC 6.3.2.6). Catalysed by phosphoribosylaminoimidazole-succinocarboxamide synthase: A6B35_01535, A6B35_17880.
(9) 1-(5'-Phosphoribosyl)-5-amino-4-(N-succinocarboxamide)-imidazole <=> 1-(5'-Phosphoribosyl)-5-amino-4-imidazolecarboxamide. 1-(5'-Phosphoribosyl)-5-amino-4-(N-succinocarboxamide)-imidazole <=> Fumarate + 1-(5'-Phosphoribosyl)-5-amino-4-imidazolecarboxamide (R04559, EC 4.3.2.2). Catalysed by adenylosuccinate lyase: A6B35_17905.
(10) 1-(5'-Phosphoribosyl)-5-amino-4-imidazolecarboxamide => 1-(5'-Phosphoribosyl)-5-formamido-4-imidazolecarboxamide. 10-Formyltetrahydrofolate + 1-(5'-Phosphoribosyl)-5-amino-4-imidazolecarboxamide <=> Tetrahydrofolate + 1-(5'-Phosphoribosyl)-5-formamido-4-imidazolecarboxamide (R04560, EC 2.1.2.3). Catalysed by phosphoribosylaminoimidazolecarboxamide formyltransferase / IMP cyclohydrolase: purH (A6B35_02605).
(11) 1-(5'-Phosphoribosyl)-5-formamido-4-imidazolecarboxamide <=> IMP. IMP + H2O <=> 1-(5'-Phosphoribosyl)-5-formamido-4-imidazolecarboxamide (R01127, EC 3.5.4.10). Catalysed by phosphoribosylaminoimidazolecarboxamide formyltransferase / IMP cyclohydrolase: purH.

Adenine ribonucleotide degradation, AMP => Urate (module M00958, complete in this genome)
(1) AMP => IMP. Reaction R00181. No gene is listed for this step.
(2) IMP => Inosine. IMP + H2O <=> Inosine + Orthophosphate (R01126, EC 3.1.3.5). Catalysed by 5'/3'-nucleotidase: A6B35_21155; 5'-nucleotidase / UDP-sugar diphosphatase: A6B35_27890.
(3) From the substrate of step 1: AMP => Adenosine. AMP + H2O <=> Adenosine + Orthophosphate (R00183, EC 3.1.3.5). Catalysed by 5'/3'-nucleotidase: A6B35_21155; 5'-nucleotidase / UDP-sugar diphosphatase: A6B35_27890.
(4) Adenosine => Inosine. Adenosine + H2O <=> Inosine + Ammonia (R01560, EC 3.5.4.4). Catalysed by adenosine deaminase: A6B35_28320; purine-nucleoside/S-methyl-5'-thioadenosine phosphorylase / adenosine deaminase: A6B35_26355.
(5) Inosine <=> Hypoxanthine. Inosine + Orthophosphate <=> Hypoxanthine + alpha-D-Ribose 1-phosphate (R01863, EC 2.4.2.1). Catalysed by purine-nucleoside phosphorylase: A6B35_28340; purine-nucleoside phosphorylase: A6B35_18235; purine-nucleoside/S-methyl-5'-thioadenosine phosphorylase / adenosine deaminase: A6B35_26355.
(6) Hypoxanthine => Xanthine. Hypoxanthine + NAD+ + H2O <=> Xanthine + NADH + H+ (R01768, EC 1.17.1.4). Catalysed by xanthine dehydrogenase YagR molybdenum-binding subunit: A6B35_25450, A6B35_14715; xanthine dehydrogenase YagS FAD-binding subunit: A6B35_14720; xanthine dehydrogenase small subunit: A6B35_05840; xanthine dehydrogenase large subunit: A6B35_05835; xanthine dehydrogenase YagT iron-sulfur-binding subunit: A6B35_14725.
(7) Xanthine => Urate. Xanthine + NAD+ + H2O <=> Urate + NADH + H+ (R02103, EC 1.17.1.4). Catalysed by xanthine dehydrogenase YagR molybdenum-binding subunit: A6B35_25450, A6B35_14715; xanthine dehydrogenase YagS FAD-binding subunit: A6B35_14720; xanthine dehydrogenase small subunit: A6B35_05840; xanthine dehydrogenase large subunit: A6B35_05835; xanthine dehydrogenase YagT iron-sulfur-binding subunit: A6B35_14725.

Guanine ribonucleotide biosynthesis, IMP => GDP,GTP (module M00050, complete in this genome)
(1) IMP => Xanthosine 5'-phosphate. IMP + NAD+ + H2O <=> Xanthosine 5'-phosphate + NADH + H+ (R01130, EC 1.1.1.205). Catalysed by IMP dehydrogenase: A6B35_16935.
(2) Xanthosine 5'-phosphate => GMP. ATP + Xanthosine 5'-phosphate + Ammonia <=> AMP + Diphosphate + GMP (R01230, EC 6.3.5.2). Catalysed by GMP synthase (glutamine-hydrolysing): A6B35_02990, guaA (A6B35_09500). Alternatively: ATP + Xanthosine 5'-phosphate + L-Glutamine + H2O <=> AMP + Diphosphate + GMP + L-Glutamate (R01231, EC 6.3.5.2). Catalysed by GMP synthase (glutamine-hydrolysing): A6B35_02990, guaA.
(3) GMP <=> GDP. ATP + GMP <=> ADP + GDP (R00332, EC 2.7.4.8). Catalysed by guanylate kinase: A6B35_13310.
(4) GDP <=> GTP. ATP + GDP <=> ADP + GTP (R00330, EC 2.7.4.6). Catalysed by nucleoside-diphosphate kinase: ndk (A6B35_13685).

Adenine ribonucleotide biosynthesis, IMP => ADP,ATP (module M00049, complete in this genome)
(1) IMP => N6-(1,2-Dicarboxyethyl)-AMP. GTP + IMP + L-Aspartate <=> GDP + Orthophosphate + N6-(1,2-Dicarboxyethyl)-AMP (R01135, EC 6.3.4.4). Catalysed by adenylosuccinate synthase: A6B35_01830.
(2) N6-(1,2-Dicarboxyethyl)-AMP => AMP. N6-(1,2-Dicarboxyethyl)-AMP <=> Fumarate + AMP (R01083, EC 4.3.2.2). Catalysed by adenylosuccinate lyase: A6B35_17905.
(3) AMP <=> ADP. ATP + AMP <=> 2 ADP (R00127, EC 2.7.4.3). Catalysed by adenylate kinase: A6B35_19730.
(4) ADP <=> ATP. ATP + NDP <=> ADP + Nucleoside triphosphate (R00331, EC 2.7.4.6). Catalysed by nucleoside-diphosphate kinase: ndk.

Guanine ribonucleotide degradation, GMP => Urate (module M00959, complete in this genome)
(1) GMP => Guanosine. GMP + H2O <=> Guanosine + Orthophosphate (R01227, EC 3.1.3.5). Catalysed by 5'/3'-nucleotidase: A6B35_21155; 5'-nucleotidase / UDP-sugar diphosphatase: A6B35_27890.
(2) Guanosine <=> Guanine. Guanosine + Orthophosphate <=> Guanine + alpha-D-Ribose 1-phosphate (R02147, EC 2.4.2.1). Catalysed by purine-nucleoside phosphorylase: A6B35_28340; purine-nucleoside phosphorylase: A6B35_18235; purine-nucleoside/S-methyl-5'-thioadenosine phosphorylase / adenosine deaminase: A6B35_26355.
(3) Guanine => Xanthine. Guanine + H2O <=> Xanthine + Ammonia (R01676, EC 3.5.4.3). Catalysed by guanine deaminase: A6B35_05795.
(4) Xanthine => Urate. Reaction R02103 (A6B35_25450, A6B35_14715, A6B35_14720, A6B35_05840, A6B35_05835, A6B35_14725), as in step 7 of module M00958.

Deoxyribonucleotide biosynthesis, ADP/GDP/CDP/UDP => dATP/dGTP/dCTP/dUTP (module M00053, partly present)
(1) ADP => dADP. dADP + Thioredoxin disulfide + H2O <=> Thioredoxin + ADP (R02017, EC 1.17.4.1). Catalysed by ribonucleoside-diphosphate reductase alpha chain: A6B35_18080.
(2) dADP <=> dATP. ATP + dADP <=> ADP + dATP (R01137, EC 2.7.4.6). Catalysed by nucleoside-diphosphate kinase: ndk.
(3) New starting compound: GDP => dGDP. dGDP + Thioredoxin disulfide + H2O <=> GDP + Thioredoxin (R02019, EC 1.17.4.1). Catalysed by ribonucleoside-diphosphate reductase alpha chain: A6B35_18080.
(4) dGDP <=> dGTP. ATP + dGDP <=> ADP + dGTP (R01857, EC 2.7.4.6). Catalysed by nucleoside-diphosphate kinase: ndk.
(5) New starting compound: CDP => dCDP. dCDP + Thioredoxin disulfide + H2O <=> Thioredoxin + CDP (R02024, EC 1.17.4.1). Catalysed by ribonucleoside-diphosphate reductase alpha chain: A6B35_18080.
(6) dCDP => dCTP. ATP + dCDP <=> ADP + dCTP (R02326, EC 2.7.4.6). Catalysed by nucleoside-diphosphate kinase: ndk.
(7) New starting compound: UDP => dUDP. dUDP + Thioredoxin disulfide + H2O <=> Thioredoxin + UDP (R02018, EC 1.17.4.1). Catalysed by ribonucleoside-diphosphate reductase alpha chain: A6B35_18080.
(8) dUDP => dUTP. ATP + dUDP <=> ADP + dUTP (R02331, EC 2.7.4.6). Catalysed by nucleoside-diphosphate kinase: ndk.

Further reactions
5-Hydroxyisourate => 5-Hydroxy-2-oxo-4-ureido-2,5-dihydro-1H-imidazole-5-carboxylate. 5-Hydroxyisourate + H2O <=> 5-Hydroxy-2-oxo-4-ureido-2,5-dihydro-1H-imidazole-5-carboxylate (R06601, EC 3.5.2.17). Catalysed by 5-hydroxyisourate hydrolase: A6B35_05845.
(S)-Allantoin <=> Allantoate. (S)-Allantoin + H2O <=> Allantoate (R02425, EC 3.5.2.5). Catalysed by allantoinase: A6B35_05850.
D-Ribose 5-phosphate => 5-Phospho-alpha-D-ribose 1-diphosphate. ATP + D-Ribose 5-phosphate <=> AMP + 5-Phospho-alpha-D-ribose 1-diphosphate (R01049, EC 2.7.6.1). Catalysed by ribose-phosphate pyrophosphokinase: A6B35_26370.
1-(5'-Phosphoribosyl)-5-amino-4-imidazolecarboxamide <=> 5-Amino-4-imidazolecarboxyamide. 1-(5'-Phosphoribosyl)-5-amino-4-imidazolecarboxamide + Diphosphate <=> 5-Amino-4-imidazolecarboxyamide + 5-Phospho-alpha-D-ribose 1-diphosphate (R04378, EC 2.4.2.7). Catalysed by adenine phosphoribosyltransferase: A6B35_26485.
AMP => Adenine. AMP + H2O <=> Adenine + D-Ribose 5-phosphate (R00182, EC 3.2.2.4). Catalysed by AMP nucleosidase: A6B35_12725.
Adenine => Hypoxanthine. Adenine + H2O <=> Hypoxanthine + Ammonia (R01244, EC 3.5.4.2). Catalysed by adenine deaminase: A6B35_20415.
Hypoxanthine => IMP. IMP + Diphosphate <=> Hypoxanthine + 5-Phospho-alpha-D-ribose 1-diphosphate (R01132, EC 2.4.2.8). Catalysed by hypoxanthine phosphoribosyltransferase: A6B35_00595.
Adenine <=> Deoxyadenosine. Deoxyadenosine + Orthophosphate <=> Adenine + 2-Deoxy-D-ribose 1-phosphate (R02557, EC 2.4.2.1). Catalysed by purine-nucleoside phosphorylase: A6B35_28340; purine-nucleoside phosphorylase: A6B35_18235.
dAMP <=> dADP. ATP + dAMP <=> ADP + dADP (R01547, EC 2.7.4.3). Catalysed by adenylate kinase: A6B35_19730.
dAMP <=> Deoxyadenosine. dAMP + H2O <=> Deoxyadenosine + Orthophosphate (R02088, EC 3.1.3.5, 3.1.3.89). Catalysed by 5'/3'-nucleotidase: A6B35_21155; 5'-nucleotidase: A6B35_13025; 5'-nucleotidase / UDP-sugar diphosphatase: A6B35_27890.
Deoxyadenosine => Deoxyinosine. Deoxyadenosine + H2O <=> Deoxyinosine + Ammonia (R02556, EC 3.5.4.4). Catalysed by adenosine deaminase: A6B35_28320.
Deoxyinosine <=> Hypoxanthine. Deoxyinosine + Orthophosphate <=> Hypoxanthine + 2-Deoxy-D-ribose 1-phosphate (R02748, EC 2.4.2.1). Catalysed by purine-nucleoside phosphorylase: A6B35_28340; purine-nucleoside phosphorylase: A6B35_18235.
AMP <=> Adenine. AMP + Diphosphate <=> Adenine + 5-Phospho-alpha-D-ribose 1-diphosphate (R00190, EC 2.4.2.7). Catalysed by adenine phosphoribosyltransferase: A6B35_26485.
Inosine => Hypoxanthine. Inosine + H2O <=> Hypoxanthine + D-Ribose (R01770, EC 3.2.2.2). Catalysed by inosine/uridine nucleosidase: rihB (A6B35_16025).
Adenosine <=> Adenine. Adenosine + Orthophosphate <=> Adenine + alpha-D-Ribose 1-phosphate (R01561, EC 2.4.2.1). Catalysed by purine-nucleoside phosphorylase: A6B35_28340; purine-nucleoside phosphorylase: A6B35_18235; purine-nucleoside/S-methyl-5'-thioadenosine phosphorylase / adenosine deaminase: A6B35_26355.
Xanthine => Xanthosine 5'-phosphate. Xanthosine 5'-phosphate + Diphosphate <=> Xanthine + 5-Phospho-alpha-D-ribose 1-diphosphate (R02142, EC 2.4.2.22, 2.4.2.8). Catalysed by hypoxanthine phosphoribosyltransferase: A6B35_00595; xanthine phosphoribosyltransferase: A6B35_20490.
Xanthosine 5'-phosphate => Xanthosine. Xanthosine 5'-phosphate + H2O <=> Xanthosine + Orthophosphate (R02719, EC 3.1.3.5). Catalysed by 5'/3'-nucleotidase: A6B35_21155; 5'-nucleotidase / UDP-sugar diphosphatase: A6B35_27890.
Xanthosine <=> Xanthine. Xanthosine + Orthophosphate <=> Xanthine + alpha-D-Ribose 1-phosphate (R02297, EC 2.4.2.1). Catalysed by purine-nucleoside phosphorylase: A6B35_28340; purine-nucleoside phosphorylase: A6B35_18235.
(S)-Allantoin <=> (R)(-)-Allantoin (R03925, EC 5.1.99.3). Catalysed by allantoin racemase: A6B35_27265.
(S)-Ureidoglycine => (S)-Ureidoglycolate. (S)-Ureidoglycine + H2O <=> (S)-Ureidoglycolate + Ammonia (R05554, EC 3.5.3.26). Catalysed by (S)-ureidoglycine aminohydrolase: A6B35_05855.
(S)-Ureidoglycolate <=> Urea + Glyoxylate. (S)-Ureidoglycolate <=> Glyoxylate + Urea (R00776, EC 4.3.2.3). Catalysed by ureidoglycolate lyase: A6B35_05860.
Urea => HCO3- + Ammonia. Urea + 2 H2O <=> HCO3- + 2 Ammonia (R13420, EC 3.5.1.5). Catalysed by urease subunit alpha: ureC (A6B35_05405); urease subunit beta: ureB (A6B35_05390); urease subunit gamma: ureA (A6B35_05375).
Carbamoyl phosphate => HCO3- + Ammonia. ATP + Ammonia + HCO3- <=> ADP + Carbamoyl phosphate + H2O (R00150, EC 2.7.2.2). Catalysed by carbamate kinase: A6B35_08340.
ATP => AMP. ATP + H2O <=> AMP + Diphosphate (R00087, EC 3.6.1.9). Catalysed by nucleoside triphosphate diphosphatase: A6B35_19410.
ATP => 3',5'-Cyclic AMP. ATP <=> 3',5'-Cyclic AMP + Diphosphate (R00089, EC 4.6.1.1). Catalysed by adenylate cyclase: A6B35_00880, A6B35_00935, A6B35_04370, A6B35_17650, A6B35_14115, A6B35_14170, A6B35_16035, A6B35_17635, A6B35_02445, A6B35_04745, A6B35_05295, A6B35_04355, A6B35_04385.
3',5'-Cyclic AMP => AMP. 3',5'-Cyclic AMP + H2O <=> AMP (R00191, EC 3.1.4.53). Catalysed by 3',5'-cyclic-AMP phosphodiesterase: A6B35_00515.
Guanine => GMP. GMP + Diphosphate <=> Guanine + 5-Phospho-alpha-D-ribose 1-diphosphate (R01229, EC 2.4.2.22, 2.4.2.8). Catalysed by hypoxanthine phosphoribosyltransferase: A6B35_00595; xanthine phosphoribosyltransferase: A6B35_20490.
dGTP => dGMP. dGTP + H2O <=> dGMP + Diphosphate (R01855, EC 3.6.1.-). Catalysed by XTP/dITP diphosphohydrolase: A6B35_04090.
dGMP <=> Deoxyguanosine. dGMP + H2O <=> Deoxyguanosine + Orthophosphate (R01968, EC 3.1.3.5, 3.1.3.89). Catalysed by 5'/3'-nucleotidase: A6B35_21155; 5'-nucleotidase: A6B35_13025; 5'-nucleotidase / UDP-sugar diphosphatase: A6B35_27890.
dGMP <=> dGDP. ATP + dGMP <=> ADP + dGDP (R02090, EC 2.7.4.8). Catalysed by guanylate kinase: A6B35_13310.
N6-Succino-2-amino-2'-deoxyadenylate => dZMP. N6-Succino-2-amino-2'-deoxyadenylate <=> dZMP + Fumarate (R12851, EC 4.3.2.2). Catalysed by adenylosuccinate lyase: A6B35_17905.
dZMP => dZDP. dZMP + ATP <=> dZDP + ADP (R12852, EC 2.7.4.8). Catalysed by guanylate kinase: A6B35_13310.
dZDP => dZTP. dZDP + ATP <=> dZTP + ADP (R12853, EC 2.7.4.6). Catalysed by nucleoside-diphosphate kinase: ndk.
Deoxyguanosine <=> Guanine. Deoxyguanosine + Orthophosphate <=> Guanine + 2-Deoxy-D-ribose 1-phosphate (R01969, EC 2.4.2.1). Catalysed by purine-nucleoside phosphorylase: A6B35_28340; purine-nucleoside phosphorylase: A6B35_18235.
dGTP => Deoxyguanosine. dGTP + H2O <=> Deoxyguanosine + Triphosphate (R01856, EC 3.1.5.1). Catalysed by dGTPase: A6B35_21205.
GTP => GMP. GTP + H2O <=> GMP + Diphosphate (R00426, EC 3.6.1.9). Catalysed by nucleoside triphosphate diphosphatase: A6B35_19410.
GTP => Guanosine 3'-diphosphate 5'-triphosphate. ATP + GTP <=> AMP + Guanosine 3'-diphosphate 5'-triphosphate (R00429, EC 2.7.6.5). Catalysed by GTP diphosphokinase / guanosine-3',5'-bis(diphosphate) 3'-diphosphatase: A6B35_12900.
Guanosine 3'-diphosphate 5'-triphosphate <=> Guanosine 3',5'-bis(diphosphate). Guanosine 3'-diphosphate 5'-triphosphate + H2O <=> Guanosine 3',5'-bis(diphosphate) + Orthophosphate (R03409, EC 3.6.1.11, 3.6.1.40). Catalysed by exopolyphosphatase / guanosine-5'-triphosphate,3'-diphosphate pyrophosphatase: A6B35_16920, A6B35_15745.
Guanosine 3',5'-bis(diphosphate) <=> GDP. Guanosine 3',5'-bis(diphosphate) + H2O <=> GDP + Diphosphate (R00336, EC 3.1.7.2). Catalysed by GTP diphosphokinase / guanosine-3',5'-bis(diphosphate) 3'-diphosphatase: A6B35_12900.
GTP => 3',5'-Cyclic GMP. GTP <=> 3',5'-Cyclic GMP + Diphosphate (R00434, EC 4.6.1.1). Catalysed by adenylate cyclase: A6B35_00880, A6B35_00935, A6B35_04370, A6B35_17650, A6B35_14115, A6B35_14170, A6B35_16035, A6B35_17635, A6B35_02445, A6B35_04745, A6B35_05295, A6B35_04355, A6B35_04385.
IDP <=> ITP. ATP + IDP <=> ADP + ITP (R00722, EC 2.7.4.6). Catalysed by nucleoside-diphosphate kinase: ndk.
ITP => IMP. ITP + H2O <=> IMP + Diphosphate (R00720, EC 3.6.1.66). Catalysed by XTP/dITP diphosphohydrolase: A6B35_04090; nucleoside triphosphate diphosphatase: A6B35_19410.
alpha-D-Ribose 1-phosphate <=> D-Ribose 5-phosphate (R01057, EC 5.4.2.2, 5.4.2.7). Catalysed by phosphoglucomutase: A6B35_12225; phosphopentomutase: A6B35_07720; phosphomannomutase / phosphoglucomutase: A6B35_12315.
XTP => Xanthosine 5'-phosphate. XTP + H2O <=> Xanthosine 5'-phosphate + Diphosphate (R02720, EC 3.6.1.66). Catalysed by XTP/dITP diphosphohydrolase: A6B35_04090.
dIDP <=> dITP. ATP + dIDP <=> ADP + dITP (R03530, EC 2.7.4.6). Catalysed by nucleoside-diphosphate kinase: ndk.
dITP => 2'-Deoxyinosine 5'-phosphate. dITP + H2O <=> 2'-Deoxyinosine 5'-phosphate + Diphosphate (R03531, EC 3.6.1.66). Catalysed by XTP/dITP diphosphohydrolase: A6B35_04090.
2',3'-Cyclic AMP => 3'-AMP. 2',3'-Cyclic AMP + H2O <=> 3'-AMP (R03537, EC 3.1.4.16). Catalysed by 2',3'-cyclic-nucleotide 2'-phosphodiesterase / 3'-nucleotidase: cpdB (A6B35_19550); 2',3'-cyclic-nucleotide 2'-phosphodiesterase: A6B35_02100.
3'-AMP => Adenosine. 3'-AMP + H2O <=> Adenosine + Orthophosphate (R01562, EC 3.1.3.6). Catalysed by 2',3'-cyclic-nucleotide 2'-phosphodiesterase / 3'-nucleotidase: cpdB; 5'/3'-nucleotidase: A6B35_21155.
2',3'-Cyclic GMP => Guanosine 3'-phosphate. 2',3'-Cyclic GMP + H2O <=> Guanosine 3'-phosphate (R05135, EC 3.1.4.16). Catalysed by 2',3'-cyclic-nucleotide 2'-phosphodiesterase / 3'-nucleotidase: cpdB; 2',3'-cyclic-nucleotide 2'-phosphodiesterase: A6B35_02100.
Guanosine 3'-phosphate => Guanosine. Guanosine 3'-phosphate + H2O <=> Guanosine + Orthophosphate (R02148, EC 3.1.3.6). Catalysed by 2',3'-cyclic-nucleotide 2'-phosphodiesterase / 3'-nucleotidase: cpdB; 5'/3'-nucleotidase: A6B35_21155.
Sulfate => Adenylyl sulfate. ATP + Sulfate <=> Diphosphate + Adenylyl sulfate (R00529, EC 2.7.7.4). Catalysed by bifunctional enzyme CysN/CysC: A6B35_12160; sulfate adenylyltransferase subunit 2: A6B35_12155; sulfate adenylyltransferase: A6B35_00125.
Adenylyl sulfate => 3'-Phosphoadenylyl sulfate. ATP + Adenylyl sulfate <=> ADP + 3'-Phosphoadenylyl sulfate (R00509, EC 2.7.1.25). Catalysed by adenylylsulfate kinase: A6B35_00120; bifunctional enzyme CysN/CysC: A6B35_12160.

Modules complete in this genome
De novo purine biosynthesis, PRPP + glutamine => IMP (M00048)
Adenine ribonucleotide biosynthesis, IMP => ADP,ATP (M00049)
Guanine ribonucleotide biosynthesis, IMP => GDP,GTP (M00050)
PRPP biosynthesis, ribose-5P => PRPP (M00005)
Guanine ribonucleotide degradation, GMP => Urate (M00959)
Adenine ribonucleotide degradation, AMP => Urate (M00958)
